Organism: Mus musculus (translated from human by orthology)
Evidence: text mining, prediction, high-throughput screens or automatic expansion of pathway diagrams; not curated as such by hand

Text-mined or predicted regulation:
Transcription factors without a cited paper, each regulates transcription of [this gene product]: Batf, Bcl11a, Ebf1, Ep300, Irf4, Mef2a, Pax5, Spi1, Tcf12, Zeb1 [ENCODE-distal]; Foxa1, Hnf4a, Tfap2c [PAZAR, DoRothEA confidence D]; Nr3c1 [ENCODE-proximal]

Target: 2200002D01Rik
Identifier: Q9D809